Transport, Inner Membrane in Paucisalibacillus globulus DSM 18846
Subsystem of EMBL GEMs Paucisalibacillus globulus DSM 18846, a genome-scale metabolic model of Paucisalibacillus globulus DSM 18846. It holds 97 reactions and 43 genes.
The model file names no subsystems; reactions are grouped by the subsystem or pathway that their identifiers have in BiGG, VMH, KEGG or MetaCyc, so a group may be only a fragment of its pathway.

1. 1,2 diacylglycerol transport via flipping (periplasm to cytoplasm, n-C12:0)
   1,2-Diacyl-sn-glycerol (didodecanoyl, n-C12:0) [periplasm] => 1,2-Diacyl-sn-glycerol (didodecanoyl, n-C12:0) [cytosol]

2. 1,2 diacylglycerol transport via flipping (periplasm to cytoplasm, n-C16:0)
   1,2-Diacyl-sn-glycerol (dihexadecanoyl, n-C16:0) [periplasm] => 1,2-Diacyl-sn-glycerol (dihexadecanoyl, n-C16:0) [cytosol]

3. 1,2 diacylglycerol transport via flipping (periplasm to cytoplasm, n-C16:1)
   1,2-Diacyl-sn-glycerol (dihexadec-9-enoyl, n-C16:1) [periplasm] => 1,2-Diacyl-sn-glycerol (dihexadec-9-enoyl, n-C16:1) [cytosol]

4. 1,2 diacylglycerol transport via flipping (periplasm to cytoplasm, n-C18:0)
   1,2-Diacyl-sn-glycerol (dioctadecanoyl, n-C18:0) [periplasm] => 1,2-Diacyl-sn-glycerol (dioctadecanoyl, n-C18:0) [cytosol]

5. 1,2 diacylglycerol transport via flipping (periplasm to cytoplasm, n-C18:1)
   1,2-Diacyl-sn-glycerol (dioctadec-11-enoyl, n-C18:1) [periplasm] => 1,2-Diacyl-sn-glycerol (dioctadec-11-enoyl, n-C18:1) [cytosol]

6. 2-Acyl-sn-glycero-3-phosphoethanolamine (n-C12:0) transporter via facilitated diffusion (periplasm)
   2-Acyl-sn-glycero-3-phosphoethanolamine (n-C12:0) [periplasm] => 2-Acyl-sn-glycero-3-phosphoethanolamine (n-C12:0) [cytosol]

7. 2-Acyl-sn-glycero-3-phosphoethanolamine (n-C14:0) transporter via facilitated diffusion (periplasm)
   2-Acyl-sn-glycero-3-phosphoethanolamine (n-C14:0) [periplasm] => 2-Acyl-sn-glycero-3-phosphoethanolamine (n-C14:0) [cytosol]

8. 2-Acyl-sn-glycero-3-phosphoethanolamine (n-C14:1) transporter via facilitated diffusion (periplasm)
   2-Acyl-sn-glycero-3-phosphoethanolamine (n-C14:1) [periplasm] => 2-Acyl-sn-glycero-3-phosphoethanolamine (n-C14:1) [cytosol]

9. 2-Acyl-sn-glycero-3-phosphoethanolamine (n-C16:0) transporter via facilitated diffusion (periplasm)
   2-Acyl-sn-glycero-3-phosphoethanolamine (n-C16:0) [periplasm] => 2-Acyl-sn-glycero-3-phosphoethanolamine (n-C16:0) [cytosol]

10. 2-Acyl-sn-glycero-3-phosphoethanolamine (n-C16:1) transporter via facilitated diffusion (periplasm)
   2-Acyl-sn-glycero-3-phosphoethanolamine (n-C16:1) [periplasm] => 2-Acyl-sn-glycero-3-phosphoethanolamine (n-C16:1) [cytosol]

11. 2-Acyl-sn-glycero-3-phosphoethanolamine (n-C18:0) transporter via facilitated diffusion (periplasm)
   2-Acyl-sn-glycero-3-phosphoethanolamine (n-C18:0) [periplasm] => 2-Acyl-sn-glycero-3-phosphoethanolamine (n-C18:0) [cytosol]

12. 2-Acyl-sn-glycero-3-phosphoethanolamine (n-C18:1) transporter via facilitated diffusion (periplasm)
   2-Acyl-sn-glycero-3-phosphoethanolamine (n-C18:1) [periplasm] => 2-Acyl-sn-glycero-3-phosphoethanolamine (n-C18:1) [cytosol]

13. 2-Acyl-sn-glycero-3-phosphoglycerol (n-C16:0) transporter via facilitated diffusion (periplasm)
   2-Acyl-sn-glycero-3-phosphoglycerol (n-C16:0) [periplasm] => 2-Acyl-sn-glycero-3-phosphoglycerol (n-C16:0) [cytosol]

14. 2-Acyl-sn-glycero-3-phosphoglycerol (n-C18:0) transporter via facilitated diffusion (periplasm)
   2-Acyl-sn-glycero-3-phosphoglycerol (n-C18:0) [periplasm] => 2-Acyl-sn-glycero-3-phosphoglycerol (n-C18:0) [cytosol]

15. 2-oxobutanoate transport out via proton symport (periplasm)
   2-Oxobutanoate [cytosol] + H+ [cytosol] => H+ [periplasm] + 2-Oxobutanoate [periplasm]

16. 3OXOADPt LPAREN pp RPAREN
   H+ [periplasm] + 3-Oxoadipate [periplasm] <=> H+ [cytosol] + 3-Oxoadipate [cytosol]

17. 4 hydroxyphenylacetate transport in via proton symport periplasm
   H+ [periplasm] + 4-Hydroxyphenylacetate [periplasm] => H+ [cytosol] + 4-Hydroxyphenylacetate [cytosol]
   Genes: WP_051359405.1

18. Acetoacetate transport via proton symport  (periplasm)
   Acetoacetate [periplasm] + H+ [periplasm] <=> Acetoacetate [cytosol] + H+ [cytosol]
   Genes: WP_026907240.1

19. N-Acetyl-D-glucosamine transport via PEP:Pyr PTS  (periplasm)
   Phosphoenolpyruvate [cytosol] + N-Acetyl-D-glucosamine [periplasm] => N-Acetyl-D-glucosamine 6-phosphate [cytosol] + Pyruvate [cytosol]
   Genes: WP_026908307.1 and WP_026909014.1

20. Adenosine transport in via proton symport (periplasm)
   Adenosine [periplasm] + H+ [periplasm] <=> Adenosine [cytosol] + H+ [cytosol]
   Genes: WP_026905606.1

21. D-alanyl-D-alanine (DalaDala) transport via ABC system (periplasm)
   ATP [cytosol] + H2O [cytosol] + D-Alanyl-D-alanine [periplasm] => ADP [cytosol] + D-Alanyl-D-alanine [cytosol] + H+ [cytosol] + Phosphate [cytosol]
   Genes: WP_026907946.1 and WP_026908048.1 and WP_026908049.1 and WP_036688979.1 and WP_051359469.1

22. L-arginine transport via ABC system (periplasm), EC 3.6.3.21
   ATP [cytosol] + H2O [cytosol] + L-Arginine [periplasm] => ADP [cytosol] + L-Arginine [cytosol] + H+ [cytosol] + Phosphate [cytosol]
   Genes: WP_026908775.1 and WP_036689555.1

23. L-aspartate transport in via proton symport (periplasm)
   L-Aspartate [periplasm] + H+ [periplasm] => L-Aspartate [cytosol] + H+ [cytosol]
   Genes: WP_026909275.1

24. Butyrate transport via proton symport, reversible (periplasm)
   Butyrate (n-C4:0) [periplasm] + H+ [periplasm] <=> Butyrate (n-C4:0) [cytosol] + H+ [cytosol]
   Genes: WP_026907240.1

25. Catechol transport via diffusion   periplasm
   Catechol [periplasm] <=> Catechol [cytosol]

26. Cellobiose transport via PEPPyr PTS
   Phosphoenolpyruvate [cytosol] + Cellobiose [extracellular space] => Pyruvate [cytosol] + 6pgg c [cytosol]
   Genes: (WP_026906988.1 and WP_026909025.1 and WP_036689175.1) or (WP_026906900.1 and WP_026906988.1 and WP_026908296.1 and WP_026909025.1 and WP_036689175.1)

27. L-Cysteinylglycine (Cys-Gly) transport via ABC system (periplasm)
   ATP [cytosol] + H2O [cytosol] + Cys-Gly [periplasm] => ADP [cytosol] + Cys-Gly [cytosol] + H+ [cytosol] + Phosphate [cytosol]
   Genes: WP_026907946.1 and WP_026908048.1 and WP_026908049.1 and WP_036688979.1 and WP_051359469.1

28. CO2 transporter via diffusion (periplasm)
   CO2 [periplasm] <=> CO2 [cytosol]
   Genes: none (spontaneous)

29. L-carnitine outward transport (H+ antiport)
   L-Carnitine [periplasm] + H+ [periplasm] <=> L-Carnitine [cytosol] + H+ [cytosol]

30. Cytidine transport in via proton symport (periplasm)
   Cytidine [periplasm] + H+ [periplasm] <=> Cytidine [cytosol] + H+ [cytosol]
   Genes: WP_026905606.1

31. Deoxyadenosine transport in via proton symport (periplasm)
   Deoxyadenosine [periplasm] + H+ [periplasm] => Deoxyadenosine [cytosol] + H+ [cytosol]
   Genes: WP_026905606.1

32. D-alanine transport in via proton symport (periplasm)
   D-Alanine [periplasm] + H+ [periplasm] => D-Alanine [cytosol] + H+ [cytosol]

33. Deoxycytidine transport in via proton symport (periplasm)
   Deoxycytidine [periplasm] + H+ [periplasm] => Deoxycytidine [cytosol] + H+ [cytosol]
   Genes: WP_026905606.1

34. Deoxyuridine transport in via proton symport (periplasm)
   Deoxyuridine [periplasm] + H+ [periplasm] => Deoxyuridine [cytosol] + H+ [cytosol]
   Genes: WP_026905606.1

35. Ethanol reversible transport via diffusion (periplasm)
   Ethanol [periplasm] <=> Ethanol [cytosol]
   Genes: none (spontaneous)

36. Fatty-acid--CoA ligase (isovalerate transport via vectoral Co-A coupling)
   ATP [cytosol] + Coenzyme A [cytosol] + H+ [periplasm] + 3-Methylbutanoic acid [periplasm] => AMP [cytosol] + H+ [cytosol] + Diphosphate [cytosol] + Isovaleryl-CoA [cytosol]

37. Sn-glycerol-3-phosphoglycerol transport via ABC system (periplasm)
   ATP [cytosol] + H2O [cytosol] + Glycerophosphoglycerol [periplasm] => ADP [cytosol] + Glycerophosphoglycerol [cytosol] + H+ [cytosol] + Phosphate [cytosol]

38. D-gluconate transport via proton symport, reversible (periplasm)
   D-Gluconate [periplasm] + H+ [periplasm] <=> D-Gluconate [cytosol] + H+ [cytosol]
   Genes: WP_026907838.1

39. L-glutamate transport via proton symport, reversible (periplasm)
   L-Glutamate [periplasm] + H+ [periplasm] <=> L-Glutamate [cytosol] + H+ [cytosol]
   Genes: WP_026909275.1

40. Glycerol transport via channel (periplasm)
   Glycerol [cytosol] <=> Glycerol [periplasm]
   Genes: none (spontaneous)

41. H2O transport via diffusion (periplasm)
   H2O [periplasm] <=> H2O [cytosol]
   Genes: none (spontaneous)

42. Hexanoate transport via proton symport, reversible (periplasm)
   H+ [periplasm] + Hexanoate (n-C6:0) [periplasm] <=> H+ [cytosol] + Hexanoate (n-C6:0) [cytosol]
   Genes: WP_026907240.1

43. L-histidine transport via ABC system (periplasm), EC 3.6.3.21
   ATP [cytosol] + H2O [cytosol] + L-Histidine [periplasm] => ADP [cytosol] + H+ [cytosol] + L-Histidine [cytosol] + Phosphate [cytosol]
   Genes: WP_026908775.1 and WP_036689555.1

44. Melibiose transport in via antiport (periplasm)
   Melibiose [cytosol] + H+ [periplasm] => H+ [cytosol] + Melibiose [periplasm]
   Genes: WP_026908769.1

45. Methanol reversible transport via diffusion (periplasm)
   Methanol [periplasm] <=> Methanol [cytosol]
   Genes: none (spontaneous)

46. Nickel transport out via antiport (periplasm)
   Nickel [cytosol] + H+ [periplasm] + Potassium [periplasm] => H+ [cytosol] + Potassium [cytosol] + Nickel [periplasm]

47. Oxalate:Formate antiporter (periplasm)
   Formate [cytosol] + Oxalate [periplasm] <=> Oxalate [cytosol] + Formate [periplasm]

48. Phosphatidate transport via ABC system (n-C12:0, periplasm)
   ATP [cytosol] + H2O [cytosol] + 1,2-didodecanoyl-sn-glycerol 3-phosphate [cytosol] => ADP [cytosol] + H+ [cytosol] + Phosphate [cytosol] + 1,2-didodecanoyl-sn-glycerol 3-phosphate [periplasm]
   Genes: WP_026905767.1 or WP_026908262.1 or WP_026908437.1

49. Phosphatidate transport via ABC system (n-C16:0, periplasm)
   ATP [cytosol] + H2O [cytosol] + 1,2-dihexadecanoyl-sn-glycerol 3-phosphate [cytosol] => ADP [cytosol] + H+ [cytosol] + Phosphate [cytosol] + 1,2-dihexadecanoyl-sn-glycerol 3-phosphate [periplasm]
   Genes: WP_026905767.1 or WP_026908262.1 or WP_026908437.1

50. Phosphatidate transport via ABC system (n-C16:1, periplasm)
   ATP [cytosol] + H2O [cytosol] + 1,2-dihexadec-9-enoyl-sn-glycerol 3-phosphate [cytosol] => ADP [cytosol] + H+ [cytosol] + Phosphate [cytosol] + 1,2-dihexadec-9-enoyl-sn-glycerol 3-phosphate [periplasm]
   Genes: WP_026905767.1 or WP_026908262.1 or WP_026908437.1

51. Phosphatidate transport via ABC system (n-C18:0, periplasm)
   ATP [cytosol] + H2O [cytosol] + 1,2-dioctadecanoyl-sn-glycerol 3-phosphate [cytosol] => ADP [cytosol] + H+ [cytosol] + Phosphate [cytosol] + 1,2-dioctadecanoyl-sn-glycerol 3-phosphate [periplasm]
   Genes: WP_026905767.1 or WP_026908262.1 or WP_026908437.1

52. Phosphatidate transport via ABC system (n-C18:1, periplasm)
   ATP [cytosol] + H2O [cytosol] + 1,2-dioctadec-11-enoyl-sn-glycerol 3-phosphate [cytosol] => ADP [cytosol] + H+ [cytosol] + Phosphate [cytosol] + 1,2-dioctadec-11-enoyl-sn-glycerol 3-phosphate [periplasm]
   Genes: WP_026905767.1 or WP_026908262.1 or WP_026908437.1

53. Phosphatidylethanolamine transport via ABC system (n-C12:0, periplasm)
   ATP [cytosol] + H2O [cytosol] + Phosphatidylethanolamine (didodecanoyl, n-C12:0) [cytosol] => ADP [cytosol] + H+ [cytosol] + Phosphate [cytosol] + Phosphatidylethanolamine (didodecanoyl, n-C12:0) [periplasm]
   Genes: WP_026905767.1 or WP_026908262.1 or WP_026908437.1

54. Phosphatidylethanolamine transport via ABC system (n-C14:0, periplasm)
   ATP [cytosol] + H2O [cytosol] + Phosphatidylethanolamine (ditetradecanoyl, n-C14:0) [cytosol] => ADP [cytosol] + H+ [cytosol] + Phosphate [cytosol] + Phosphatidylethanolamine (ditetradecanoyl, n-C14:0) [periplasm]
   Genes: WP_026905767.1 or WP_026908262.1 or WP_026908437.1

55. Phosphatidylethanolamine transport via ABC system (n-C14:1, periplasm)
   ATP [cytosol] + H2O [cytosol] + Phosphatidylethanolamine (ditetradec-7-enoyl, n-C14:1) [cytosol] => ADP [cytosol] + H+ [cytosol] + Phosphate [cytosol] + Phosphatidylethanolamine (ditetradec-7-enoyl, n-C14:1) [periplasm]
   Genes: WP_026905767.1 or WP_026908262.1 or WP_026908437.1

56. Phosphatidylethanolamine transport via ABC system (n-C16:0, periplasm)
   ATP [cytosol] + H2O [cytosol] + Phosphatidylethanolamine (dihexadecanoyl, n-C16:0) [cytosol] => ADP [cytosol] + H+ [cytosol] + Phosphate [cytosol] + Phosphatidylethanolamine (dihexadecanoyl, n-C16:0) [periplasm]
   Genes: WP_026905767.1 or WP_026908262.1 or WP_026908437.1

57. Phosphatidylethanolamine transport via ABC system (n-C16:1, periplasm)
   ATP [cytosol] + H2O [cytosol] + Phosphatidylethanolamine (dihexadec-9enoyl, n-C16:1) [cytosol] => ADP [cytosol] + H+ [cytosol] + Phosphate [cytosol] + Phosphatidylethanolamine (dihexadec-9enoyl, n-C16:1) [periplasm]
   Genes: WP_026905767.1 or WP_026908262.1 or WP_026908437.1

58. Phosphatidylethanolamine transport via ABC system (n-C18:0, periplasm)
   ATP [cytosol] + H2O [cytosol] + Phosphatidylethanolamine (dioctadecanoyl, n-C18:0) [cytosol] => ADP [cytosol] + H+ [cytosol] + Phosphate [cytosol] + Phosphatidylethanolamine (dioctadecanoyl, n-C18:0) [periplasm]
   Genes: WP_026905767.1 or WP_026908262.1 or WP_026908437.1

59. Phosphatidylethanolamine transport via ABC system (n-C18:1, periplasm)
   ATP [cytosol] + H2O [cytosol] + Phosphatidylethanolamine (dioctadec-11-enoyl, n-C18:1) [cytosol] => ADP [cytosol] + H+ [cytosol] + Phosphate [cytosol] + Phosphatidylethanolamine (dioctadec-11-enoyl, n-C18:1) [periplasm]
   Genes: WP_026905767.1 or WP_026908262.1 or WP_026908437.1

60. Phosphatidylglycerol transport via ABC system (n-C12:0, periplasm)
   ATP [cytosol] + H2O [cytosol] + Phosphatidylglycerol (didodecanoyl, n-C12:0) [cytosol] => ADP [cytosol] + H+ [cytosol] + Phosphate [cytosol] + Phosphatidylglycerol (didodecanoyl, n-C12:0) [periplasm]
   Genes: WP_026905767.1 or WP_026908262.1 or WP_026908437.1

61. Phosphatidylglycerol transport via ABC system (n-C14:0, periplasm)
   ATP [cytosol] + H2O [cytosol] + Phosphatidylglycerol (ditetradecanoyl, n-C14:0) [cytosol] => ADP [cytosol] + H+ [cytosol] + Phosphate [cytosol] + Phosphatidylglycerol (ditetradecanoyl, n-C14:0) [periplasm]
   Genes: WP_026905767.1 or WP_026908262.1 or WP_026908437.1

62. Phosphatidylglycerol transport via ABC system (n-C16:0, periplasm)
   ATP [cytosol] + H2O [cytosol] + Phosphatidylglycerol (dihexadecanoyl, n-C16:0) [cytosol] => ADP [cytosol] + H+ [cytosol] + Phosphate [cytosol] + Phosphatidylglycerol (dihexadecanoyl, n-C16:0) [periplasm]
   Genes: WP_026905767.1 or WP_026908262.1 or WP_026908437.1

63. Phosphatidylglycerol transport via ABC system (n-C16:1, periplasm)
   ATP [cytosol] + H2O [cytosol] + Phosphatidylglycerol (dihexadec-9-enoyl, n-C16:1) [cytosol] => ADP [cytosol] + H+ [cytosol] + Phosphate [cytosol] + Phosphatidylglycerol (dihexadec-9-enoyl, n-C16:1) [periplasm]
   Genes: WP_026905767.1 or WP_026908262.1 or WP_026908437.1

64. Phosphatidylglycerol transport via ABC system (n-C18:0, periplasm)
   ATP [cytosol] + H2O [cytosol] + Phosphatidylglycerol (dioctadecanoyl, n-C18:0) [cytosol] => ADP [cytosol] + H+ [cytosol] + Phosphate [cytosol] + Phosphatidylglycerol (dioctadecanoyl, n-C18:0) [periplasm]
   Genes: WP_026905767.1 or WP_026908262.1 or WP_026908437.1

65. Phosphatidylglycerol transport via ABC system (n-C18:1, periplasm)
   ATP [cytosol] + H2O [cytosol] + Phosphatidylglycerol (dioctadec-11-enoyl, n-C18:1) [cytosol] => ADP [cytosol] + H+ [cytosol] + Phosphate [cytosol] + Phosphatidylglycerol (dioctadec-11-enoyl, n-C18:1) [periplasm]
   Genes: WP_026905767.1 or WP_026908262.1 or WP_026908437.1

66. Phosphatidylglycerophosphate transport via ABC system (n-C12:0, periplasm)
   ATP [cytosol] + H2O [cytosol] + Phosphatidylglycerophosphate (didodecanoyl, n-C12:0) [cytosol] => ADP [cytosol] + H+ [cytosol] + Phosphate [cytosol] + Phosphatidylglycerophosphate (didodecanoyl, n-C12:0) [periplasm]
   Genes: WP_026905767.1 or WP_026908262.1 or WP_026908437.1

67. Phosphatidylglycerophosphate transport via ABC system (n-C16:0, periplasm)
   ATP [cytosol] + H2O [cytosol] + Phosphatidylglycerophosphate (dihexadecanoyl, n-C16:0) [cytosol] => ADP [cytosol] + H+ [cytosol] + Phosphate [cytosol] + Phosphatidylglycerophosphate (dihexadecanoyl, n-C16:0) [periplasm]
   Genes: WP_026905767.1 or WP_026908262.1 or WP_026908437.1

68. Phosphatidylglycerophosphate transport via ABC system (n-C16:1, periplasm)
   ATP [cytosol] + H2O [cytosol] + Phosphatidylglycerophosphate (dihexadec-9-enoyl, n-C16:1) [cytosol] => ADP [cytosol] + H+ [cytosol] + Phosphate [cytosol] + Phosphatidylglycerophosphate (dihexadec-9-enoyl, n-C16:1) [periplasm]
   Genes: WP_026905767.1 or WP_026908262.1 or WP_026908437.1

69. Phosphatidylglycerophosphate transport via ABC system (n-C18:0, periplasm)
   ATP [cytosol] + H2O [cytosol] + Phosphatidylglycerophosphate (dioctadecanoyl, n-C18:0) [cytosol] => ADP [cytosol] + H+ [cytosol] + Phosphate [cytosol] + Phosphatidylglycerophosphate (dioctadecanoyl, n-C18:0) [periplasm]
   Genes: WP_026905767.1 or WP_026908262.1 or WP_026908437.1

70. Phosphatidylglycerophosphate transport via ABC system (n-C18:1, periplasm)
   ATP [cytosol] + H2O [cytosol] + Phosphatidylglycerophosphate (dioctadec-11-enoyl, n-C18:1) [cytosol] => ADP [cytosol] + H+ [cytosol] + Phosphate [cytosol] + Phosphatidylglycerophosphate (dioctadec-11-enoyl, n-C18:1) [periplasm]
   Genes: WP_026905767.1 or WP_026908262.1 or WP_026908437.1

71. Protoheme transport via ABC system (periplasm), EC 3.6.3.41
   ATP [cytosol] + H2O [cytosol] + Protoheme [cytosol] => ADP [cytosol] + H+ [cytosol] + Phosphate [cytosol] + Protoheme [periplasm]
   Genes: WP_026906314.1 and WP_026906318.1 and WP_026906319.1

72. Pantothenate sodium symporter (periplasm)
   Sodium [periplasm] + (R)-Pantothenate [periplasm] => Sodium [cytosol] + (R)-Pantothenate [cytosol]
   Genes: WP_026908681.1

73. Na+/Propionate symporter (periplasm)
   Sodium [periplasm] + Propionate (n-C3:0) [periplasm] => Sodium [cytosol] + Propionate (n-C3:0) [cytosol]

74. Putrescine transport in via proton symport
   H+ [periplasm] + Putrescine [periplasm] => H+ [cytosol] + Putrescine [cytosol]
   Genes: WP_026907204.1

75. D-ribose transport via ABC system (periplasm), EC 3.6.3.17
   ATP [cytosol] + H2O [cytosol] + D-Ribose [periplasm] => ADP [cytosol] + H+ [cytosol] + Phosphate [cytosol] + D-Ribose [cytosol]
   Genes: WP_026906728.1

76. L-serine via sodium symport (periplasm)
   Sodium [periplasm] + L-Serine [periplasm] => Sodium [cytosol] + L-Serine [cytosol]
   Genes: WP_026908020.1

77. Sucrose transport via PEP:Pyr  (periplasm)
   Phosphoenolpyruvate [cytosol] + Sucrose [periplasm] => Pyruvate [cytosol] + Sucrose 6-phosphate [cytosol]
   Genes: WP_026907237.1

78. Taurine transport via ABC system (periplasm), EC 3.6.3.36
   ATP [cytosol] + H2O [cytosol] + Taurine [periplasm] => ADP [cytosol] + H+ [cytosol] + Phosphate [cytosol] + Taurine [cytosol]

79. Thymidine transport in via proton symport (periplasm)
   H+ [periplasm] + Thymidine [periplasm] <=> H+ [cytosol] + Thymidine [cytosol]
   Genes: WP_026905606.1

80. L-threonine  via sodium symport (periplasm)
   Sodium [periplasm] + L-Threonine [periplasm] => Sodium [cytosol] + L-Threonine [cytosol]
   Genes: WP_026908020.1

81. L-tyrosine reversible transport via proton symport (periplasm)
   H+ [periplasm] + L-Tyrosine [periplasm] <=> H+ [cytosol] + L-Tyrosine [cytosol]
   Genes: WP_026905850.1

82. UHBZ1t LPAREN pp RPAREN
   H+ [periplasm] + 4-Hydroxybenzoate [periplasm] <=> 4-Hydroxybenzoate [cytosol] + H+ [cytosol]
   Genes: WP_051359379.1

83. Uracil transport in via proton symport (periplasm)
   H+ [periplasm] + Uracil [periplasm] => H+ [cytosol] + Uracil [cytosol]
   Genes: WP_026905926.1

84. Uridine transport in via proton symport (periplasm)
   H+ [periplasm] + Uridine [periplasm] <=> H+ [cytosol] + Uridine [cytosol]
   Genes: WP_026905606.1

85. L-arabinose transport via proton symport (periplasm)
   L-Arabinose [periplasm] + H+ [periplasm] <=> L-Arabinose [cytosol] + H+ [cytosol]

86. L-arabinose transport via proton antiport (periplasm)
   L-Arabinose [cytosol] + H+ [periplasm] => H+ [cytosol] + L-Arabinose [periplasm]
   Genes: WP_026908769.1

87. L-cysteine export via ABC system (cytoplasm to periplasm), EC 3.6.3.21
   ATP [cytosol] + L-Cysteine [cytosol] + H2O [cytosol] => ADP [cytosol] + H+ [cytosol] + Phosphate [cytosol] + L-Cysteine [periplasm]
   Genes: WP_026907106.1 and WP_026907107.1

88. L-cysteine uptake via ABC system (periplasm), EC 3.6.3.21
   ATP [cytosol] + H2O [cytosol] + L-Cysteine [periplasm] => ADP [cytosol] + L-Cysteine [cytosol] + H+ [cytosol] + Phosphate [cytosol]

89. L-cysteine export via facilitated transport
   L-Cysteine [cytosol] => L-Cysteine [periplasm]
   Genes: WP_026905730.1

90. D-arabinose transport via proton symport (periplasm)
   H+ [periplasm] + D Arabinose [periplasm] => H+ [cytosol] + D Arabinose [cytosol]

91. D-arabinose transport via proton antiport (periplasm)
   H+ [periplasm] + D Arabinose [cytosol] => H+ [cytosol] + D Arabinose [periplasm]
   Genes: WP_026907507.1 or WP_026908769.1

92. Glutathione export via ABC system (cytoplasm to periplasm)
   ATP [cytosol] + Reduced glutathione [cytosol] + H2O [cytosol] => ADP [cytosol] + H+ [cytosol] + Phosphate [cytosol] + Reduced glutathione [periplasm]
   Genes: WP_026905622.1 or (WP_026907106.1 and WP_026907107.1)

93. Reduced glutathione via ABC system (periplasm)
   ATP [cytosol] + H2O [cytosol] + Reduced glutathione [periplasm] => ADP [cytosol] + Reduced glutathione [cytosol] + H+ [cytosol] + Phosphate [cytosol]
   Genes: WP_026907194.1 and WP_026907813.1 and WP_026908046.1 and WP_051359469.1

94. Lactose transport via proton aniport (periplasm)
   Lactose [cytosol] + H+ [periplasm] => H+ [cytosol] + Lactose [periplasm]
   Genes: WP_026908769.1

95. Lactose transport via proton symport (periplasm)
   H+ [periplasm] + Lactose [periplasm] <=> H+ [cytosol] + Lactose [cytosol]

96. L-lysine transport via ABC system (periplasm), EC 3.6.3.21
   ATP [cytosol] + H2O [cytosol] + L-Lysine [periplasm] => ADP [cytosol] + H+ [cytosol] + L-Lysine [cytosol] + Phosphate [cytosol]
   Genes: WP_026908775.1 and WP_036689555.1

97. L-lysine transport out via proton antiport (cytoplasm to periplasm)
   L-Lysine [cytosol] + H+ [periplasm] => H+ [cytosol] + L-Lysine [periplasm]
   Genes: WP_026908292.1

Genes: WP_051359405.1, WP_026907240.1, WP_026908307.1, WP_026909014.1, WP_026905606.1, WP_026907946.1, WP_026908048.1, WP_026908049.1, WP_036688979.1, WP_051359469.1, WP_026908769.1, WP_026908775.1, WP_036689555.1, WP_026909275.1, WP_026906988.1, WP_026909025.1, WP_036689175.1, WP_026906900.1, WP_026908296.1, WP_026907106.1, WP_026907107.1, WP_026905730.1, WP_026907507.1, WP_026907838.1, WP_026905622.1, WP_026907194.1, WP_026907813.1, WP_026908046.1, WP_026908292.1, WP_026905767.1, WP_026908262.1, WP_026908437.1, WP_026906314.1, WP_026906318.1, WP_026906319.1, WP_026908681.1, WP_026907204.1, WP_026906728.1, WP_026908020.1, WP_026907237.1, WP_026905850.1, WP_051359379.1, WP_026905926.1